Type III secretion system in Jeongeupia USM3

Genome GCF_001808185.1 (Betaproteobacteria); 8 of 37 orthologous groups present.

- FlgN, Flagellar biosynthesis/type III secretory pathway chaperone FlgN (COG3418): BJP62_RS01710 (WP_070525876.1, 154 aa)
- MltE, Lytic murein transglycosylase or regulatory protein (may contain LysM/invasin domain), includes type III secretion system proteins IagB/IpgF/YsaH (COG0741): BJP62_RS07365 (WP_070528393.1, 203 aa), BJP62_RS07730 (WP_070528570.1, 515 aa), BJP62_RS13260 (WP_070530294.1, 642 aa)
- SctG, Type III secretion system pilotin YscW/InvH/MxiM, SctG/YbaY family (COG3126): BJP62_RS07745 (WP_083300780.1, 325 aa)
- SctL, Flagellar biosynthesis/Type III secretion system stator protein FliH/YscL/OrgB/HrpE, SctL family (COG1317): BJP62_RS05415 (WP_070527509.1, 253 aa)
- SctN, Flagellar biosynthesis/Type III secretion system ATPase FliI/YscN/InvC/EscN, SctN family (COG1157): BJP62_RS05410 (WP_070527507.1, 465 aa)
- SctQ, Flagellar biosynthesis/Type III secretion system protein FliN/YscQ/SpaO/HrcQ, SctQ family (COG1886): BJP62_RS15350 (WP_070531006.1, 145 aa)
- YlqH, Type III secretion system substrate exporter, FlhB-like (COG2257): BJP62_RS01880 (WP_070525937.1, 130 aa)
- YopM, Type III secretion system effector YopM, contains leucine-rich repeats (COG4886): BJP62_RS18265 (WP_145927094.1, 349 aa)
Not found in this genome: LcrH (COG6021), LcrQ (COG6030), SctA (COG6009), SctB (COG6010), SctD (COG6011), SctE (COG5613), SctF (COG6012), SctI (COG6013), SctJ (COG4669), SctK (COG6014), SctO (COG6015), SctP (COG6016), SctR (COG4790), SctS (COG4794), SctT (COG4791), SctU (COG4792), SctV (COG4789), SctW (COG6017), SycN (COG6023), TyeA (COG6024), YopE (COG6025), YopH (COG5599), YopP (COG6026), YopR (COG6028), YopT (COG6029), YscB (COG6020), YscE (COG6019), YscG (COG6018), YscX (COG6022)
